Organism: Catonella morbi ATCC 51271. Proteins placed by automatic annotation (unreviewed entries).

Sub-pathway: L-leucine from 3-methyl-2-oxobutanoate
Step 1 of 4: 2-isopropylmalate synthase (EC 2.3.3.13). Genes: leuA (GCWU0000282_003221, V2Z421)
  3-methyl-2-oxobutanoate + acetyl-CoA + H2O = (2S)-2-isopropylmalate + CoA + H(+) [RHEA:21524]
Step 2 of 4: 3-isopropylmalate dehydratase (EC 4.2.1.33). Genes: leuD (GCWU0000282_001024, V2Y6Y4), leuC (GCWU0000282_001023, V2Y844)
  (2R,3S)-3-isopropylmalate = (2S)-2-isopropylmalate [RHEA:32287]
Step 3 of 4: 3-isopropylmalate dehydrogenase (EC 1.1.1.85). Genes: leuB (GCWU0000282_001628, V2Y1B5)
  (2R,3S)-3-isopropylmalate + NAD(+) = 4-methyl-2-oxopentanoate + CO2 + NADH [RHEA:32271]
Step 4 of 4: branched-chain-amino-acid transaminase (EC 2.6.1.42). Genes: GCWU0000282_001448 (V2Y5T6)
  L-isoleucine + 2-oxoglutarate = (S)-3-methyl-2-oxopentanoate + L-glutamate [RHEA:24801]
  L-leucine + 2-oxoglutarate = 4-methyl-2-oxopentanoate + L-glutamate [RHEA:18321]
  L-valine + 2-oxoglutarate = 3-methyl-2-oxobutanoate + L-glutamate [RHEA:24813]

Pathway: L-leucine biosynthesis (amino-acid biosynthesis) in Catonella morbi ATCC 51271.
